FMN biosynthesis in Pseudoxanthomonas suwonensis 11-1

Class: Cofactor biosynthesis. Proteins placed by automatic annotation (unreviewed entries).

Sub-pathway: FMN from riboflavin (ATP route)
Step 1 of 1: riboflavin kinase (EC 2.7.1.26); FAD synthase (EC 2.7.7.2). Genes: Psesu_0975 (E6WR81)
  riboflavin + ATP = FMN + ADP + H(+) [RHEA:14357]
  FMN + ATP + H(+) = FAD + diphosphate [RHEA:17237]
